A KEGG organism pathway
Organism: Carboxydothermus hydrogenoformans (Prokaryotes > Bacteria > Clostridia > Carboxydothermus)
Derived from the reference map by orthology, which does not show that the pathway is active here.

## Reactions
trans-3-Chloro-2-propene-1-ol => trans-3-Chloroallyl aldehyde. trans-3-Chloro-2-propene-1-ol + NAD+ <=> trans-3-Chloroallyl aldehyde + NADH + H+ (R05233, EC 1.1.1.1). Catalysed by alcohol dehydrogenase: CHY_0925.
cis-3-Chloro-2-propene-1-ol => cis-3-Chloroallyl aldehyde. cis-3-Chloro-2-propene-1-ol + NAD+ <=> cis-3-Chloroallyl aldehyde + NADH + H+ (R05234, EC 1.1.1.1). Catalysed by alcohol dehydrogenase: CHY_0925.

## Compounds on the reference map, across all species
CO2; Acetyl-CoA; Glyoxylate; Formate; Formaldehyde; Acetaldehyde; Glycolate; Oxalate; 3-Oxopropanoate; CO; Ethylene glycol; Acetylene; Dichloromethane; Ethylene; Ethylene oxide; trans-1,3-Dichloropropene; cis-1,3-Dichloropropene; trans-3-Chloro-2-propene-1-ol; cis-3-Chloro-2-propene-1-ol; trans-3-Chloroallyl aldehyde; trans-3-Chloroacrylic acid; cis-3-Chloroacrylic acid; 1,2-Dichloroethane; 2-Chloroethanol; Chloroacetaldehyde; Chloroacetic acid; Tetrachloroethene; Trichloroethene; trans-1,2-Dichloroethene; cis-1,2-Dichloroethene; Vinyl chloride; Trichloroethanol; TCE epoxide; Dichloroacetate; Trichloroacetate; Chloral; cis-3-Chloroallyl aldehyde; 1,1,1-Trichloroethane; 1,1-Dichloroethane; Chloroethane; Chloroethylene oxide; 2-Hydroxyethyl-CoM; 2-Chloro-2-hydroxyethyl-CoM

This pathway is Chloroalkane and chloroalkene degradation - Carboxydothermus hydrogenoformans.
KEGG pathway chy00625
Class: Metabolism > Xenobiotics biodegradation and metabolism

## Related pathways
Pyruvate metabolism; Glyoxylate and dicarboxylate metabolism; Methane metabolism
